A KEGG organism pathway
Organism: Mariprofundus aestuarium (Prokaryotes > Bacteria > other Pseudomonadota > Mariprofundus)
Genes are placed on KEGG's reference pathway by orthology. The organism may not use every step.

Genes:
  Ga0123461_1952: transcription-repair coupling factor [K03723; EC 5.6.2.4]
  Ga0123461_1853: Excinuclease ABC subunit A [K03701]
  Ga0123461_1728: Excinuclease ABC subunit B [K03702]
  Ga0123461_1559: Excinuclease ABC subunit C [K03703]
  Ga0123461_0233: DNA helicase-2 [K03657; EC 5.6.2.4]
  Ga0123461_1669: DNA polymerase I [K02335; EC 2.7.7.7]
  Ga0123461_2276: DNA ligase (NAD+) [K01972; EC 6.5.1.2]

This pathway is Nucleotide excision repair - Mariprofundus aestuarium.
KEGG pathway maes03420
Class: Genetic Information Processing > Replication and repair

Nucleotide excision repair (NER) is a mechanism to recognize and repair bulky DNA damage caused by compounds, environmental carcinogens, and exposure to UV-light. In humans hereditary defects in the NER pathway are linked to at least three diseases: xeroderma pigmentosum (XP), Cockayne syndrome (CS), and trichothiodystrophy (TTD). The repair of damaged DNA involves at least 30 polypeptides within two different sub-pathways of NER known as transcription-coupled repair (TCR-NER) and global genome repair (GGR-NER). TCR refers to the expedited repair of lesions located in the actively transcribed strand of genes by RNA polymerase II (RNAP II). In GGR-NER the first step of damage recognition involves XPC-hHR23B complex together with XPE complex (in prokaryotes, uvrAB complex). The following steps of GGR-NER and TCR-NER are similar.
